Lipid IV(A) biosynthesis in Pseudomonas syringae

Class: Glycolipid biosynthesis. Proteins placed by automatic annotation (unreviewed entries).

Sub-pathway: lipid IV(A) from (3R)-3-hydroxytetradecanoyl-[acyl-carrier-protein] and UDP-N-acetyl-alpha-D-glucosamine
Step 1 of 6: acyl-[acyl-carrier-protein]--UDP-N-acetylglucosamine O-acyltransferase (EC 2.3.1.129). Genes: lpxA (IV01_21190, A0A085VC25)
  a (3R)-hydroxyacyl-[ACP] + UDP-N-acetyl-alpha-D-glucosamine = a UDP-3-O-[(3R)-3-hydroxyacyl]-N-acetyl-alpha-D-glucosamine + holo-[ACP] [RHEA:67812]
Step 2 of 6: UDP-3-O-acyl-N-acetylglucosamine deacetylase (EC 3.5.1.108). Genes: lpxC (IV01_16340, A0A085VFW2)
  a UDP-3-O-[(3R)-3-hydroxyacyl]-N-acetyl-alpha-D-glucosamine + H2O = a UDP-3-O-[(3R)-3-hydroxyacyl]-alpha-D-glucosamine + acetate [RHEA:67816]
Step 4 of 6: UDP-2,3-diacylglucosamine diphosphatase (EC 3.6.1.54). Genes: lpxH (IV01_18365, A0A085VEK2)
  UDP-2-N,3-O-bis[(3R)-3-hydroxytetradecanoyl]-alpha-D-glucosamine + H2O = 2-N,3-O-bis[(3R)-3-hydroxytetradecanoyl]-alpha-D-glucosaminyl 1-phosphate + UMP + 2 H(+) [RHEA:25213]
Step 6 of 6: tetraacyldisaccharide 4'-kinase (EC 2.7.1.130). Genes: lpxK (IV01_11210, A0A085VJZ6)
  a lipid A disaccharide + ATP = a lipid IVA + ADP + H(+) [RHEA:67840]
